Pentose phosphate pathway in Flavobacterium cucumis

Class: Carbohydrate degradation. Proteins placed by automatic annotation (unreviewed entries).

Sub-pathway: D-glyceraldehyde 3-phosphate and beta-D-fructose 6-phosphate from D-ribose 5-phosphate and D-xylulose 5-phosphate (non-oxidative stage)
Step 2 of 3: transaldolase (EC 2.2.1.2). Genes: tal (SAMN05443547_1973, A0A1M7ZXR5)
  D-sedoheptulose 7-phosphate + D-glyceraldehyde 3-phosphate = D-erythrose 4-phosphate + beta-D-fructose 6-phosphate [RHEA:17053]
